Cysteine and methionine metabolism - Solibacillus silvestris StLB046
KEGG pathway siv00270
Organism: Solibacillus silvestris StLB046 (Prokaryotes > Bacteria > Bacilli > Solibacillus)
Derived from the reference map by orthology, which does not show that the pathway is active here.
Class: Metabolism > Amino acid metabolism

Cysteine and methionine are sulfur-containing amino acids. Cysteine is synthesized from serine through different pathways in different organism groups. In bacteria and plants, cysteine is converted from serine (via acetylserine) by transfer of hydrogen sulfide. In animals, methionine-derived homocysteine is used as sulfur source and its condensation product with serine (cystathionine) is converted to cysteine. Cysteine is metabolized to pyruvate in multiple routes. Methionine is an essential amino acid, which animals cannot synthesize. In bacteria and plants, methionine is synthesized from aspartate. S-Adenosylmethionine (SAM), synthesized from methionine and ATP, is a methyl group donor in many important transfer reactions including DNA methylation for regulation of gene expression. SAM may also be used to regenerate methionine in the methionine salvage pathway.

Methionine biosynthesis, aspartate => homoserine => methionine (module M00017, complete in this genome)
1. L-Aspartate => 4-Phospho-L-aspartate. ATP + L-Aspartate <=> ADP + 4-Phospho-L-aspartate (R00480, EC 2.7.2.4). Catalysed by aspartate kinase: SSIL_1258, SSIL_2585.
2. 4-Phospho-L-aspartate => L-Aspartate 4-semialdehyde. L-Aspartate 4-semialdehyde + Orthophosphate + NADP+ <=> 4-Phospho-L-aspartate + NADPH + H+ (R02291, EC 1.2.1.11). Catalysed by aspartate-semialdehyde dehydrogenase: SSIL_2938.
3. L-Aspartate 4-semialdehyde <=> L-Homoserine. L-Homoserine + NAD+ <=> L-Aspartate 4-semialdehyde + NADH + H+ (R01773, EC 1.1.1.3). Catalysed by homoserine dehydrogenase: SSIL_3589. Alternatively: L-Homoserine + NADP+ <=> L-Aspartate 4-semialdehyde + NADPH + H+ (R01775, EC 1.1.1.3). Catalysed by homoserine dehydrogenase: SSIL_3589.
4. L-Homoserine <=> O-Succinyl-L-homoserine. Succinyl-CoA + L-Homoserine <=> CoA + O-Succinyl-L-homoserine (R01777, EC 2.3.1.46). Catalysed by homoserine O-succinyltransferase/O-acetyltransferase: SSIL_2180.
5. O-Succinyl-L-homoserine => L-Cystathionine. O-Succinyl-L-homoserine + L-Cysteine <=> L-Cystathionine + Succinate (R03260, EC 2.5.1.48). Catalysed by cystathionine gamma-synthase: SSIL_2038.
6. From the product of step 3: L-Homoserine => O-Phospho-L-homoserine. ATP + L-Homoserine <=> ADP + O-Phospho-L-homoserine (R01771, EC 2.7.1.39). Catalysed by homoserine kinase: SSIL_0380.
7. O-Phospho-L-homoserine => L-Cystathionine. Reaction R13363. No gene is listed for this step.
8. L-Cystathionine => L-Homocysteine. L-Cystathionine + H2O <=> L-Homocysteine + Ammonia + Pyruvate (R01286, EC 4.4.1.13). Catalysed by cysteine-S-conjugate beta-lyase: SSIL_2037; cysteine-S-conjugate beta-lyase: SSIL_1081.
9. L-Homocysteine => L-Methionine. 5-Methyltetrahydrofolate + L-Homocysteine <=> Tetrahydrofolate + L-Methionine (R00946, EC 2.1.1.13). Catalysed by 5-methyltetrahydrofolate--homocysteine methyltransferase: SSIL_0447; methionine synthase / methylenetetrahydrofolate reductase (NADH): SSIL_0446.

Cysteine biosynthesis, serine => cysteine (module M00021, complete in this genome)
1. L-Serine <=> O-Acetyl-L-serine. L-Serine + Acetyl-CoA <=> O-Acetyl-L-serine + CoA (R00586, EC 2.3.1.30). Catalysed by serine O-acetyltransferase: SSIL_2559.
2. O-Acetyl-L-serine + Hydrogen sulfide => L-Cysteine. O-Acetyl-L-serine + Hydrogen sulfide <=> L-Cysteine + Acetate (R00897, EC 2.5.1.47). Catalysed by cysteine synthase: SSIL_0010.

Cysteine biosynthesis, methionine => cysteine (module M00609, partly present)
1. L-Methionine => S-Adenosyl-L-methionine. Orthophosphate + Diphosphate + S-Adenosyl-L-methionine <=> ATP + L-Methionine + H2O (R00177, EC 2.5.1.6). Catalysed by S-adenosylmethionine synthetase: SSIL_1107.
2. S-Adenosyl-L-methionine => S-Adenosyl-L-homocysteine. Reaction R10404. No gene is listed for this step.
3. S-Adenosyl-L-homocysteine => S-Ribosyl-L-homocysteine. S-Adenosyl-L-homocysteine + H2O <=> S-Ribosyl-L-homocysteine + Adenine (R00194, EC 3.2.2.9). Catalysed by adenosylhomocysteine nucleosidase: SSIL_1516.
4. S-Ribosyl-L-homocysteine => L-Homocysteine. S-Ribosyl-L-homocysteine <=> (S)-4,5-Dihydroxypentane-2,3-dione + L-Homocysteine (R01291, EC 4.4.1.21). Catalysed by S-ribosylhomocysteine lyase: luxS (SSIL_0938), luxS (SSIL_2814).
5. L-Homocysteine => L-Cystathionine. Reaction R10305. No gene is listed for this step.
6. L-Cystathionine <=> L-Cysteine. Reaction R01001. No gene is listed for this step.

Further reactions
  5'-Methylthioadenosine => 5-Methylthio-D-ribose. 5'-Methylthioadenosine + H2O <=> Adenine + 5-Methylthio-D-ribose (R01401, EC 3.2.2.9). Catalysed by adenosylhomocysteine nucleosidase: SSIL_1516.
  5'-Methylthioadenosine => S-Methyl-5-thio-D-ribose 1-phosphate. 5'-Methylthioadenosine + Orthophosphate <=> Adenine + S-Methyl-5-thio-D-ribose 1-phosphate (R01402, EC 2.4.2.28). Catalysed by purine-nucleoside/S-methyl-5'-thioadenosine phosphorylase / adenosine deaminase: ylmD (SSIL_2422).
  4-Methylthio-2-oxobutanoic acid <=> L-Methionine. L-Glutamine + 4-Methylthio-2-oxobutanoic acid <=> 2-Oxoglutaramate + L-Methionine (R12507, EC 2.6.1.117). Catalysed by L-glutamine---4-(methylsulfanyl)-2-oxobutanoate aminotransferase: SSIL_3467.
  S-Adenosyl-L-methionine => S-Adenosyl-L-homocysteine. S-Adenosyl-L-methionine + DNA cytosine <=> S-Adenosyl-L-homocysteine + 5-Methylcytosine in DNA (R04858, EC 2.1.1.37). Catalysed by DNA (cytosine-5)-methyltransferase 1: SSIL_0808, SSIL_1408.
  Methanethiol => L-Methionine. O-Acetyl-L-homoserine + Methanethiol <=> L-Methionine + Acetate (R00651, EC 2.5.1.49). Catalysed by O-acetylhomoserine (thiol)-lyase: SSIL_2027, SSIL_3591.
  L-Homoserine => O-Acetyl-L-homoserine. Acetyl-CoA + L-Homoserine <=> CoA + O-Acetyl-L-homoserine (R01776, EC 2.3.1.31). Catalysed by homoserine O-succinyltransferase/O-acetyltransferase: SSIL_2180.
  O-Acetyl-L-homoserine => L-Homocysteine. O-Acetyl-L-homoserine + Hydrogen sulfide <=> L-Homocysteine + Acetate (R01287, EC 2.5.1.49). Catalysed by O-acetylhomoserine (thiol)-lyase: SSIL_2027, SSIL_3591.
  O-Acetyl-L-homoserine => L-Homocysteine. O-Acetyl-L-homoserine + Thiosulfate + Thioredoxin + H+ <=> L-Homocysteine + Sulfite + Thioredoxin disulfide + Acetate (R02026). Catalysed by cystathionine gamma-synthase: SSIL_2038; O-acetylhomoserine (thiol)-lyase: SSIL_2027, SSIL_3591.
  O-Acetyl-L-homoserine => L-Cystathionine. O-Acetyl-L-homoserine + L-Cysteine <=> L-Cystathionine + Acetate (R03217, EC 2.5.1.48). Catalysed by cystathionine gamma-synthase: SSIL_2038.
  O-Succinyl-L-homoserine => 2-Oxobutanoate. O-Succinyl-L-homoserine + H2O <=> 2-Oxobutanoate + Succinate + Ammonia (R00999, EC 2.5.1.48). Catalysed by cystathionine gamma-synthase: SSIL_2038.
  2-Oxobutanoate <=> (S)-2-Aminobutanoate. (S)-2-Aminobutanoate + 2-Oxoglutarate <=> 2-Oxobutanoate + L-Glutamate (R10991, EC 2.6.1.42). Catalysed by branched-chain amino acid aminotransferase: ywaA (SSIL_2829).
  (S)-2-Aminobutanoate => gamma-L-Glutamyl-L-2-aminobutyrate. ATP + L-Glutamate + (S)-2-Aminobutanoate <=> ADP + Orthophosphate + gamma-L-Glutamyl-L-2-aminobutyrate (R10993, EC 6.3.2.2). Catalysed by glutamate---cysteine ligase: gshAB (SSIL_2810).
  O-Succinyl-L-homoserine => L-Homocysteine. O-Succinyl-L-homoserine + Hydrogen sulfide <=> L-Homocysteine + Succinate (R01288, EC 2.5.1.48). Catalysed by cystathionine gamma-synthase: SSIL_2038.
  L-Cysteine <=> Pyruvate. L-Cysteine + H2O <=> Hydrogen sulfide + Pyruvate + Ammonia (R00782, EC 4.4.1.13). Catalysed by cysteine-S-conjugate beta-lyase: SSIL_2037; cysteine-S-conjugate beta-lyase: SSIL_1081.
  3-Sulfino-L-alanine => 3-Sulfinylpyruvate. 3-Sulfino-L-alanine + 2-Oxoglutarate <=> 3-Sulfinylpyruvate + L-Glutamate (R02619, EC 2.6.1.1). Catalysed by aspartate aminotransferase: SSIL_2687.
  Mercaptopyruvate => Pyruvate. Mercaptopyruvate + Thioredoxin <=> Hydrogen sulfide + Pyruvate + Thioredoxin disulfide (R03105, EC 2.8.1.2). Catalysed by thiosulfate/3-mercaptopyruvate sulfurtransferase: SSIL_2656, SSIL_3331.
  L-Cysteine <=> Mercaptopyruvate. L-Cysteine + 2-Oxoglutarate <=> Mercaptopyruvate + Glutamate (R00896, EC 2.6.1.1). Catalysed by aspartate aminotransferase: SSIL_2687.
  L-Cysteate <=> 3-Sulfopyruvate. L-Cysteate + 2-Oxoglutarate <=> 3-Sulfopyruvate + L-Glutamate (R02433, EC 2.6.1.1). Catalysed by aspartate aminotransferase: SSIL_2687.
  L-Cystine => Thiocysteine. L-Cystine + H2O <=> Pyruvate + Ammonia + Thiocysteine (R02408, EC 4.4.1.13). Catalysed by cysteine-S-conjugate beta-lyase: SSIL_2037; cysteine-S-conjugate beta-lyase: SSIL_1081.
  L-Serine => Dehydroalanine. L-Serine <=> Dehydroalanine + H2O (R00590, EC 4.3.1.17). Catalysed by L-serine dehydratase: SSIL_3040, SSIL_3041.
  O-Phospho-L-serine <=> 3-Phosphonooxypyruvate. O-Phospho-L-serine + 2-Oxoglutarate <=> 3-Phosphonooxypyruvate + L-Glutamate (R04173, EC 2.6.1.52). Catalysed by phosphoserine aminotransferase: SSIL_0698.
  3-Phosphonooxypyruvate <=> 3-Phospho-D-glycerate. 3-Phospho-D-glycerate + NAD+ <=> 3-Phosphonooxypyruvate + NADH + H+ (R01513, EC 1.1.1.95). Catalysed by D-3-phosphoglycerate dehydrogenase / 2-oxoglutarate reductase: SSIL_0691.
  O-Phospho-L-serine => L-Cysteine. O-Phospho-L-serine + Hydrogen sulfide <=> L-Cysteine + Orthophosphate (R07274, EC 2.5.1.47). Catalysed by cysteine synthase: SSIL_0010.
  L-Methionine S-oxide => L-Methionine. L-Methionine + Thioredoxin disulfide + H2O <=> L-Methionine S-oxide + Thioredoxin (R02025, EC 1.8.4.14). Catalysed by L-methionine (R)-S-oxide reductase: yebR (SSIL_1158).
  (2R)-3-Sulfolactate <=> 3-Sulfopyruvate. (2R)-3-Sulfolactate + NAD+ <=> 3-Sulfopyruvate + NADH + H+ (R07136, EC 1.1.1.37). Catalysed by malate dehydrogenase: SSIL_1187.

Compounds on the reference map, across all species
S-Adenosyl-L-methionine; S-Adenosyl-L-homocysteine; Pyruvate; L-Alanine; L-Aspartate; Glutathione; Sulfate; L-Serine; L-Methionine; Sulfite; L-Cysteine; 2-Oxobutanoate; L-Homocysteine; 5'-Methylthioadenosine; 3-Phospho-D-glycerate; L-Homoserine; Hydrogen sulfide; Methanethiol; L-Aspartate 4-semialdehyde; L-Cystine; L-Cysteate; 3-Sulfino-L-alanine; D-Cysteine; Mercaptopyruvate; O-Acetyl-L-serine; O-Phospho-L-serine; O-Acetyl-L-homoserine; O-Phospho-L-homoserine; O-Succinyl-L-homoserine; S-Adenosylmethioninamine; 4-Methylthio-2-oxobutanoic acid; 1-Aminocyclopropane-1-carboxylate; L-Homocystine; Thiocysteine; Dehydroalanine; L-Cystathionine; (S)-2-Aminobutanoate; L-Methionine S-oxide; 4-Phospho-L-aspartate; 5-Methylthio-D-ribose; N-Formylmethionine; 3-Phosphonooxypyruvate; S-Inosyl-L-homocysteine; S-Ribosyl-L-homocysteine; S-Methyl-5-thio-D-ribose 1-phosphate; S-Methyl-5-thio-D-ribulose 1-phosphate; Nicotianamine; Aminoacyl-L-methionine; S-Glutathionyl-L-cysteine; 3-Sulfinylpyruvate; 3-Sulfopyruvate; 3-Mercaptolactate; S-Sulfo-L-cysteine; Ethylene; 3-(Methylthio)propanoate; Sulfur dioxide; 1-Deoxy-D-xylulose 5-phosphate; HSO3-; (S)-3-Sulfolactate; (2R)-3-Sulfolactate; 1,2-Dihydroxy-5-(methylthio)pent-1-en-3-one; 2,3-Diketo-5-methylthiopentyl-1-phosphate; 2-Hydroxy-3-keto-5-methylthiopentenyl-1-phosphate; N-Acyl-L-homoserine lactone; 5'-S-Methyl-5'-thioinosine; gamma-L-Glutamyl-L-2-aminobutyrate; Ophthalmate; S-Methyl-1-thio-D-xylulose 5-phosphate

Modules complete in this genome
  Cysteine biosynthesis, serine => cysteine (M00021)
  Methionine biosynthesis, aspartate => homoserine => methionine (M00017)

Related pathways
  Glycolysis / Gluconeogenesis; Alanine, aspartate and glutamate metabolism; Glycine, serine and threonine metabolism; Valine, leucine and isoleucine biosynthesis; Taurine and hypotaurine metabolism; Glutathione metabolism; Pyruvate metabolism; Propanoate metabolism; Pantothenate and CoA biosynthesis; Terpenoid backbone biosynthesis; Sulfur metabolism
